Pathway: Chloroalkane and chloroalkene degradation - Pseudomonas sessilinigenes
KEGG pathway psep00625
Organism: Pseudomonas sessilinigenes (Prokaryotes > Bacteria > other Gammaproteobacteria > Pseudomonas)
Projected from a reference pathway through KEGG orthologs, so not all of it need apply to this organism.
Class: Metabolism > Xenobiotics biodegradation and metabolism

[Reactions]
  Formaldehyde => Formate. Formaldehyde + NAD+ + H2O <=> Formate + NADH + H+ (R00604, EC 1.2.1.46). Catalysed by glutathione-independent formaldehyde dehydrogenase: C4K39_3943.
  2-Chloroethanol => Chloroacetaldehyde. 2-Chloroethanol + 2 Ferricytochrome c <=> Chloroacetaldehyde + 2 Ferrocytochrome c + 2 H+ (R05285, EC 1.1.2.8). Catalysed by alcohol dehydrogenase (cytochrome c): C4K39_2534.
  Chloroacetaldehyde => Chloroacetic acid. Chloroacetaldehyde + NAD+ + H2O <=> Chloroacetic acid + NADH + H+ (R05286, EC 1.2.1.3). Catalysed by aldehyde dehydrogenase (NAD+): C4K39_3057, C4K39_5002, C4K39_5611.
  Chloroacetic acid => Glycolate. Chloroacetic acid + H2O <=> Glycolate + Hydrochloric acid (R05287, EC 3.8.1.2). Catalysed by 2-haloacid dehalogenase: C4K39_5709.
  trans-3-Chloro-2-propene-1-ol => trans-3-Chloroallyl aldehyde. trans-3-Chloro-2-propene-1-ol + NAD+ <=> trans-3-Chloroallyl aldehyde + NADH + H+ (R05233, EC 1.1.1.1). Catalysed by S-(hydroxymethyl)glutathione dehydrogenase / alcohol dehydrogenase: C4K39_1205, C4K39_2435; alcohol dehydrogenase, propanol-preferring: C4K39_0333; alcohol dehydrogenase: C4K39_1442.
  trans-3-Chloroallyl aldehyde => trans-3-Chloroacrylic acid. trans-3-Chloroallyl aldehyde + H2O <=> trans-3-Chloroacrylic acid + 2 H+ (R05237, EC 1.2.1.3). Catalysed by aldehyde dehydrogenase (NAD+): C4K39_3057, C4K39_5002, C4K39_5611.
  cis-3-Chloro-2-propene-1-ol => cis-3-Chloroallyl aldehyde. cis-3-Chloro-2-propene-1-ol + NAD+ <=> cis-3-Chloroallyl aldehyde + NADH + H+ (R05234, EC 1.1.1.1). Catalysed by S-(hydroxymethyl)glutathione dehydrogenase / alcohol dehydrogenase: C4K39_1205, C4K39_2435; alcohol dehydrogenase, propanol-preferring: C4K39_0333; alcohol dehydrogenase: C4K39_1442.
  cis-3-Chloroallyl aldehyde => cis-3-Chloroacrylic acid. cis-3-Chloroallyl aldehyde + H2O <=> cis-3-Chloroacrylic acid + 2 H+ (R05238, EC 1.2.1.3). Catalysed by aldehyde dehydrogenase (NAD+): C4K39_3057, C4K39_5002, C4K39_5611.

[Compounds on the reference map, across all species]
CO2; Acetyl-CoA; Glyoxylate; Formate; Formaldehyde; Acetaldehyde; Glycolate; Oxalate; 3-Oxopropanoate; CO; Ethylene glycol; Acetylene; Dichloromethane; Ethylene; Ethylene oxide; trans-1,3-Dichloropropene; cis-1,3-Dichloropropene; trans-3-Chloro-2-propene-1-ol; cis-3-Chloro-2-propene-1-ol; trans-3-Chloroallyl aldehyde; trans-3-Chloroacrylic acid; cis-3-Chloroacrylic acid; 1,2-Dichloroethane; 2-Chloroethanol; Chloroacetaldehyde; Chloroacetic acid; Tetrachloroethene; Trichloroethene; trans-1,2-Dichloroethene; cis-1,2-Dichloroethene; Vinyl chloride; Trichloroethanol; TCE epoxide; Dichloroacetate; Trichloroacetate; Chloral; cis-3-Chloroallyl aldehyde; 1,1,1-Trichloroethane; 1,1-Dichloroethane; Chloroethane; Chloroethylene oxide; 2-Hydroxyethyl-CoM; 2-Chloro-2-hydroxyethyl-CoM

[Related pathways]
  Pyruvate metabolism; Glyoxylate and dicarboxylate metabolism; Methane metabolism
